DNA replication - Bacillus atrophaeus
KEGG pathway bae03030
Organism: Bacillus atrophaeus (Prokaryotes > Bacteria > Bacilli > Bacillus)
Genes are placed on KEGG's reference pathway by orthology. The organism may not use every step.
Class: Genetic Information Processing > Replication and repair

Genes
- BATR1942_11280: DNA polymerase III subunit epsilon [K02342; EC 2.7.7.7]
- dnaE (BATR1942_12400): DNA polymerase III DnaE [K02337; EC 2.7.7.7]
- polC (BATR1942_06090): DNA polymerase III PolC [K03763; EC 2.7.7.7]
- BATR1942_18705: DNA polymerase III subunits gamma and tau [K02343; EC 2.7.7.7]
- BATR1942_18765: DNA polymerase III subunit delta' [K02341; EC 2.7.7.7]
- holA (BATR1942_11090): DNA polymerase III subunit delta [K02340; EC 2.7.7.7]
- BATR1942_18620: DNA polymerase III subunit beta [K02338; EC 2.7.7.7]
- BATR1942_18315: replicative DNA helicase [K02314; EC 5.6.2.3]
- BATR1942_09765: replicative DNA helicase [K02314; EC 5.6.2.3]
- dnaG (BATR1942_10915): DNA primase [K02316; EC 2.7.7.101]
- BATR1942_18525: single-strand DNA-binding protein [K03111]
- BATR1942_16085: single-strand binding protein [K03111]
- BATR1942_08835: hypothetical protein [K03469; EC 3.1.26.4]
- BATR1942_08845: hypothetical protein [K03469; EC 3.1.26.4]
- rnhB (BATR1942_05825): ribonuclease HII [K03470; EC 3.1.26.4]
- BATR1942_12070: ribonuclease HIII [K03471; EC 3.1.26.4]
- BATR1942_12330: DNA polymerase I [K02335; EC 2.7.7.7]
- ligA (BATR1942_00840): NAD-dependent DNA ligase LigA [K01972; EC 6.5.1.2]
